TCA cycle in Paracoccus chinensis CGMCC 1 7655
Subsystem of EMBL GEMs Paracoccus chinensis CGMCC 1 7655, a genome-scale metabolic model of Paracoccus chinensis CGMCC 1 7655. It holds 3 reactions and 4 genes.
The model file names no subsystems; reactions are grouped by the subsystem or pathway that their identifiers have in BiGG, VMH, KEGG or MetaCyc, so a group may be only a fragment of its pathway.

- ATP + Bicarbonate + Pyruvate → ADP + H+ + Oxaloacetate + Phosphate in the cytosol. Pyruvate carboxylase (EC 6.4.1.1), encoded by WP_090752755.1.
- Nicotinamide adenine dinucleotide + Dihydrolipoamide → H+ + Nicotinamide adenine dinucleotide - reduced + Lipoamide in the cytosol. Pyruvate dehydrogenase (dihydrolipoamide dehydrogenase) reversible (EC 1.8.1.4), encoded by WP_090752856.1 or WP_090754158.1.
- 2-Oxoglutarate + H+ + Lipoamide ⇌ CO2 + S Succinyldihydrolipoamide in the cytosol. Oxoglutarate dehydrogenase (lipoamide) (EC 1.2.4.2), encoded by WP_090754150.1.